A KEGG organism pathway
Organism: Micropterus salmoides (largemouth bass) (Eukaryotes > Animals > Fishes > other Teleostei)
Derived from the reference map by orthology, which does not show that the pathway is active here.

## Interactions and regulation (reference wiring, genes placed by orthology)
- 119905872 [CDH1]/119905873 [CDH1]/119917376 [CDH1] activates ctnnb1/119907019 [CTNNB1].
- ctnnb1/119907019 [CTNNB1] is linked to ctnna1/ctnna2 and arhgap10 (relation type not given).
- arhgap10 activates actb2 group (actb2, 119881916 [ACTB_G1], 119891579 [ACTB_G1], 119891581 [ACTB_G1], 119891582 [ACTB_G1], 119891583 [ACTB_G1], 119891830 [ACTB_G1], 119892335 [ACTB_G1], 119898717 [ACTB_G1], 119898722 [ACTB_G1]).
- cbl/119894978 [CBL] ubiquitinates met.
- met phosphorylates gab1.
- gab1 activates pik3r3b group (pik3r3b, pik3r2, pik3r1, pik3cb, pik3cd, 119891547 [PIK3R1_2_3], 119900503 [PIK3R1_2_3], 119902368 [PIK3R1_2_3], 119900335 [PIK3CA_B_D], 119902325 [PIK3CA_B_D], zgc:158659) and crk/crkl/119895044 [CRK].
- pik3r3b group activates cdc42l group (cdc42l, 119885487 [CDC42], 119905238 [CDC42], 119907070 [CDC42]).
- cdc42l group activates wasla group (wasla, waslb, si:dkey-197j19.6, 119887218 [WASL], 119893964 [WASL]).
- wasla group activates actr2a group (actr2a, arpc5b, arpc4, arpc3, arpc1a, arpc1b, arpc2, zgc:101810, 119917127 [ACTR2], 119897530 [ACTR3], 119897543 [ACTR3], 119903457 [ACTR3], 119904789 [ACTR3], 119902632 [ARPC5], 119885658 [ARPC4], zgc:86896).
- actr2a group activates actb2 group.
- crk/crkl/119895044 [CRK] activates dock1.
- dock1 activates rac1b/119915421 [RAC1].
- rac1b/119915421 [RAC1] activates wasf1/wasf2.
- wasf1/wasf2 activates actr2a group.
- src/119886292 [SRC] activates hcls1/119884238 [CTTN]/119889996 [CTTN] and ptk2aa/119897851 [PTK2].
- hcls1/119884238 [CTTN]/119889996 [CTTN] activates dnm3a group (dnm3a, dnm3b, dnm1a, dnm2a, 119891536 [DNM1_3], 119899452 [DNM2]).
- ptk2aa/119897851 [PTK2] activates bcar1.
- fn1b/fn1a activates itga5/119901714 [ITGB1]/119906664 [ITGB1].
- itga5/119901714 [ITGB1]/119906664 [ITGB1] activates ilk/119882724 [ILK].
- 119882292 [ARHGEF26] activates rhogd/rhogb/119916122 [RHOG].
- rhogd/rhogb/119916122 [RHOG] activates elmo1 group (elmo1, elmo2, elmo3, 119901503 [ELMO1]).
- elmo1 group activates dock1.
- rhoab group (rhoab, 119885543 [RHOA], 119886229 [RHOA], 119904984 [RHOA], 119905430 [RHOA], 119919296 [RHOA]) activates actb2 group.
- 119915675 [VCL]/119917713 [VCL] activates actb2 group.

## Genes
- pik3cb (119883088): phosphatidylinositol 4,5-bisphosphate 3-kinase catalytic subunit beta isoform [K00922; EC 2.7.1.153]
- 119900335: phosphatidylinositol 4,5-bisphosphate 3-kinase catalytic subunit alpha isoform-like isoform X1 [K00922; EC 2.7.1.153]
- 119902325: phosphatidylinositol 4,5-bisphosphate 3-kinase catalytic subunit alpha isoform [K00922; EC 2.7.1.153]
- pik3cd (119905617): phosphatidylinositol 4,5-bisphosphate 3-kinase catalytic subunit delta isoform [K00922; EC 2.7.1.153]
- zgc:158659 (119912407): phosphatidylinositol 4,5-bisphosphate 3-kinase catalytic subunit alpha isoform [K00922; EC 2.7.1.153]
- 119891536: dynamin-1-like isoform X1 [K01528; EC 3.6.5.5]
- dnm3a (119901018): dynamin 3a isoform X1 [K01528; EC 3.6.5.5]
- dnm3b (119902401): dynamin-3 [K01528; EC 3.6.5.5]
- dnm1a (119914177): dynamin-1a isoform X1 [K01528; EC 3.6.5.5]
- ctnnb1 (119897939): catenin beta 1 [K02105]
- 119907019: catenin beta 1 [K02105]
- 119891547: phosphatidylinositol 3-kinase regulatory subunit alpha-like isoform X1 [K02649]
- pik3r3b (119900224): phosphoinositide-3-kinase, regulatory subunit 3b (gamma) isoform X1 [K02649]
- 119900503: phosphatidylinositol 3-kinase regulatory subunit beta-like [K02649]
- pik3r2 (119902234): phosphatidylinositol 3-kinase regulatory subunit beta isoform X1 [K02649]
- 119902368: phosphatidylinositol 3-kinase regulatory subunit gamma-like [K02649]
- pik3r1 (119914041): phosphatidylinositol 3-kinase regulatory subunit alpha isoform X1 [K02649]
- rac1b (119889305): ras-related C3 botulinum toxin substrate 1b [K04392]
- 119915421: ras-related C3 botulinum toxin substrate 1 [K04392]
- 119885487: cell division control protein 42 homolog [K04393]
- cdc42l (119897425): cell division cycle 42, like [K04393]
- 119905238: cell division control protein 42 homolog isoform X1 [K04393]
- 119907070: cell division control protein 42 homolog [K04393]
- crk (119883403): adapter molecule crk isoform X1 [K04438]
- 119895044: C-crk adapter molecule crk [K04438]
- crkl (119914247): crk-like protein [K04438]
- 119885543: rho-related GTP-binding protein RhoA-D [K04513]
- 119886229: rho-related GTP-binding protein RhoA-B-like [K04513]
- 119904984: rho-related GTP-binding protein RhoA-C [K04513]
- 119905430: rho-related GTP-binding protein RhoA-C-like [K04513]
- rhoab (119905729): rho-related GTP-binding protein RhoA-B [K04513]
- 119919296: rho-related GTP-binding protein RhoA-D-like [K04513]
- clta (119899372): clathrin light chain A isoform X1 [K04644]
- 119906458: clathrin light chain A-like [K04644]
- cltb (119888667): clathrin light chain B isoform X1 [K04645]
- 119881860: LOW QUALITY PROTEIN: clathrin heavy chain 1-like [K04646]
- 119882772: clathrin heavy chain 1-like isoform X1 [K04646]
- cltcl1 (119891297): clathrin heavy chain 1 isoform X1 [K04646]
- cbl (119883306): E3 ubiquitin-protein ligase CBL [K04707; EC 2.3.2.27]
- 119894978: E3 ubiquitin-protein ligase CBL-like isoform X1 [K04707; EC 2.3.2.27]
- met (119894195): hepatocyte growth factor receptor [K05099; EC 2.7.10.1]
- 119905872: cadherin-1-like [K05689]
- 119905873: cadherin-1-like [K05689]
- 119917376: B-cadherin-like [K05689]
- ctnna1 (119889193): catenin alpha-1 [K05691]
- ctnna2 (119899009): catenin alpha-2 isoform X1 [K05691]
- 119881916: actin, cytoplasmic-like [K05692]
- actb2 (119885147): actin, cytoplasmic 2 [K05692]
- 119891579: actin, non-muscle 6.2 [K05692]
- 119891581: actin, non-muscle 6.2-like [K05692]
- 119891582: actin-3-like isoform X1 [K05692]
- 119891583: actin-3-like isoform X1 [K05692]
- 119891830: actin, cytoplasmic-like [K05692]
- 119892335: actin, cytoplasmic-like [K05692]
- 119898717: actin, cytoplasmic 2 [K05692]
- 119898722: actin, cytoplasmic 2 [K05692]
- 119915675: vinculin [K05700]
- 119917713: vinculin-like isoform X1 [K05700]
- 119886292: proto-oncogene tyrosine-protein kinase Src-like isoform X1 [K05704; EC 2.7.10.2]
- src (119905139): proto-oncogene tyrosine-protein kinase Src [K05704; EC 2.7.10.2]
- fn1b (119890165): fibronectin 1b [K05717]
- fn1a (119903882): LOW QUALITY PROTEIN: fibronectin 1a [K05717]
- 119901714: integrin beta-1-like [K05719]
- 119906664: integrin beta-1-like isoform X1 [K05719]
- 119897851: focal adhesion kinase 1-like isoform X1 [K05725; EC 2.7.10.2]
- ptk2aa (119906977): protein tyrosine kinase 2aa isoform X1 [K05725; EC 2.7.10.2]
- bcar1 (119894442): breast cancer anti-estrogen resistance protein 1 isoform X1 [K05726]
- wasf2 (119907244): wiskott-Aldrich syndrome protein family member 2 [K05748]
- wasf1 (119908925): wiskott-Aldrich syndrome protein family member 1 isoform X1 [K05753]
- arpc5b (119900431): actin-related protein 2/3 complex subunit 5b [K05754]
- 119902632: actin-related protein 2\/3 complex subunit 5-like [K05754]
- 119885658: actin-related protein 2\/3 complex subunit 4 [K05755]
- arpc4 (119885767): actin-related protein 2/3 complex subunit 4 [K05755]
- arpc3 (119914201): actin-related protein 2/3 complex subunit 3 [K05756]
- arpc1a (119898735): actin-related protein 2/3 complex subunit 1A [K05757]
- arpc1b (119898739): actin-related protein 2/3 complex subunit 1B [K05757]
- zgc:86896 (119918727): actin-related protein 2/3 complex subunit 1A-A [K05757]
- arpc2 (119903714): actin-related protein 2/3 complex subunit 2 [K05758]
- 119884238: src substrate cortactin-like isoform X1 [K06106]
- 119889996: src substrate protein p85-like isoform X1 [K06106]
- hcls1 (119918138): hematopoietic lineage cell-specific protein isoform X1 [K06106]
- 119882724: integrin-linked protein kinase [K06272; EC 2.7.11.1]
- ilk (119895407): integrin-linked protein kinase [K06272; EC 2.7.11.1]
- cav1 (119893621): caveolin-1 [K06278]
- shc1 (119897594): SHC-transforming protein 1 isoform X1 [K06279]
- itga5 (119905181): integrin alpha-5 [K06484]
- rhogd (119888362): Ras homolog gene family, member G [K07863]
- rhogb (119895860): Ras homolog gene family, member G [K07863]
- 119916122: Ras homolog gene family, member G [K07863]
- gab1 (119898867): GRB2-associated-binding protein 1 [K09593]
- 119901503: engulfment and cell motility protein 1-like [K12366]
- elmo1 (119907208): engulfment and cell motility protein 1 isoform X1 [K12366]
- cav4a (119886802): caveolin-2 [K12958]
- 119886975: caveolin-2-like [K12958]
- cav2 (119894034): caveolin-2 [K12958]
- cav3 (119886870): caveolin-3 [K12959]
- dock1 (119916625): dedicator of cytokinesis protein 1 isoform X1 [K13708]
- mad2l2 (119906117): mitotic spindle assembly checkpoint protein MAD2B [K13728]
- arhgap10 (119898849): rho GTPase-activating protein 10 isoform X1 [K13736]
- 119908534: CD2-associated protein [K13738]
- 119882292: rho guanine nucleotide exchange factor 26-like [K13744]
- 119888555: neuronal-specific septin-3-like isoform X1 [K16938]
- sept3 (119899167): neuronal-specific septin-3 isoform X1 [K16938]
- septin9b (119899248): septin 9b isoform X1 [K16938]
- septin12 (119918303): uncharacterized protein sept12 isoform X1 [K16938]
- 119918602: septin-9-like [K16938]
- septin6 (119888746): septin-6 isoform X1 [K16939]
- 119895035: septin-8-A [K16939]
- 119895679: septin-8-A-like [K16939]
- zgc:63587 (119891293): septin-2 [K16942]
- septin2 (119902288): septin-2 isoform X1 [K16942]
- zgc:101810 (119913339): actin-related protein 2 [K17260]
- actr2a (119915126): actin-related protein 2-A [K17260]
- 119917127: actin-related protein 2-B [K17260]
- shc2 (119900775): SHC-transforming protein 2 isoform X1 [K17447]
- shc3 (119914153): SHC-transforming protein 3 [K17448]
- 119915020: SHC-transforming protein 3 [K17448]
- 119890775: SHC-transforming protein 4 [K17449]
- 119897530: actin-related protein 3B-like [K18584]
- 119897543: actin-related protein 3B-like [K18584]
- 119903457: actin-related protein 3-like [K18584]
- 119904789: actin-related protein 3 [K18584]
- elmo2 (119886031): engulfment and cell motility protein 2 [K18985]
- elmo3 (119893329): engulfment and cell motility protein 3 [K19241]
- dnm2a (119896491): dynamin-3 isoform X1 [K23484; EC 3.6.5.5]
- 119899452: dynamin-2-like isoform X1 [K23484; EC 3.6.5.5]
- si:dkey-197j19.6 (119886989): wiskott-Aldrich syndrome protein homolog [K23612]
- 119887218: neural Wiskott-Aldrich syndrome protein-like isoform X1 [K23612]
- wasla (119893875): WASP like actin nucleation promoting factor a isoform X1 [K23612]
- 119893964: WAS\/WASL-interacting protein family member 3-like [K23612]
- waslb (119918042): WASP like actin nucleation promoting factor b isoform X1 [K23612]

Name of this pathway: Bacterial invasion of epithelial cells - Micropterus salmoides (largemouth bass)
KEGG pathway msam05100
Class: Human Diseases > Infectious disease: bacterial
